Phospholipid metabolism in Desulfofarcimen acetoxidans DSM 771

Class: Lipid metabolism. Proteins placed by automatic annotation (unreviewed entries).

Member: acyl phosphate:glycerol-3-phosphate acyltransferase (EC 2.3.1.275). Genes: plsY (Dtox_2109, C8VZ28)
  an acyl phosphate + sn-glycerol 3-phosphate = a 1-acyl-sn-glycero-3-phosphate + phosphate [RHEA:34075]
Member: phosphate acyltransferase (EC 2.3.1.274). Genes: plsX (Dtox_1176, C8W579)
  a fatty acyl-[ACP] + phosphate = an acyl phosphate + holo-[ACP] [RHEA:42292]
